Gut microbiome atlas model msp_0472: Alanine, aspartate and glutamate metabolism
Organism: unclassified Clostridiales Family XIII. Incertae Sedis (metagenomic species pangenome msp_0472)
13 reactions.
The model file names no subsystems; reactions are grouped by the subsystem or pathway that their identifiers have in BiGG, VMH, KEGG or MetaCyc, so a group may be only a fragment of its pathway.

- NADPH + NH3 + 2-Oxoglutarate + H+ -> H2O + NADP + L-Glutamate in the cytosol. L-Glutamate:NADP+ oxidoreductase (deaminating) (EC 1.4.1.3, 1.4.1.4), no gene assigned.
- ATP + NH3 + L-Glutamate -> ADP + Phosphate + L-Glutamine + H+ in the cytosol. L-Glutamate:ammonia ligase (ADP-forming) (EC 6.3.1.2), no gene assigned.
- NADPH + 2-Oxoglutarate + L-Glutamine + H+ -> NADP + 2 L-Glutamate in the cytosol. L-Glutamate:NADP+ oxidoreductase (transaminating) (EC 1.4.1.13), no gene assigned.
- 2-Oxoglutarate + L-Aspartate <-> L-Glutamate + Oxaloacetate in the cytosol. L-Aspartate:2-oxoglutarate aminotransferase (EC 2.6.1.1), no gene assigned.
- 2-Oxoglutarate + GABA <-> L-Glutamate + 4-Oxobutanoate in the cytosol. 4-Aminobutanoate:2-oxoglutarate aminotransferase (EC 2.6.1.19), no gene assigned.
- H2O + L-Glutamine -> NH3 + L-Glutamate in the cytosol. L-Glutamine amidohydrolase (EC 3.5.1.2, 3.5.1.38, 6.3.5.5), no gene assigned.
- H2O + ATP + L-Aspartate + L-Glutamine -> PPi + AMP + L-Glutamate + L-Asparagine in the cytosol. L-aspartate:L-glutamine amido-ligase (AMP-forming) (EC 6.3.5.4), no gene assigned.
- L-Glutamine + D-fructose-6-phosphate -> L-Glutamate + D-Glucosamine phosphate in the cytosol. L-Glutamine:D-fructose-6-phosphate aminotransferase (hexose (EC 2.6.1.16), no gene assigned.
- ATP + NH3 + L-Aspartate -> PPi + AMP + L-Asparagine in the cytosol. L-Aspartate:ammonia ligase (AMP-forming) (EC 6.3.1.1), no gene assigned.
- ATP + L-Aspartate + Citrulline <-> PPi + AMP + L-Argininosuccinate in the cytosol. L-Citrulline:L-aspartate ligase (AMP-forming) (EC 6.3.4.5), no gene assigned.
- L-Argininosuccinate -> L-Arginine + Fumarate in the cytosol. N-(L-Argininosuccinate) arginie-lyase (EC 4.3.2.1), no gene assigned.
- L-Alanine + Glyoxalate <-> Pyruvate + Glycine in the cytosol. L-Alanine:glyoxylate aminotransferase (EC 2.6.1.44), no gene assigned.
- NADH + NH3 + Pyruvate + H+ -> H2O + NAD + L-Alanine in the cytosol. L-Alanine:NAD+ oxidoreductase (deaminating) (EC 1.4.1.1), no gene assigned.